Pathway: Ribosome - Kovacikia minuta
KEGG pathway kov03010
Organism: Kovacikia minuta (Prokaryotes > Bacteria > Cyanobacteriota > Kovacikia)
Projected from a reference pathway through KEGG orthologs, so not all of it need apply to this organism.
Class: Genetic Information Processing > Translation

Genes
- K9N68_19650: 16S ribosomal RNA [K01977]
- K9N68_24345: 16S ribosomal RNA [K01977]
- K9N68_19635: 23S ribosomal RNA [K01980]
- K9N68_24330: 23S ribosomal RNA [K01980]
- rrf (K9N68_19630): 5S ribosomal RNA [K01985]
- rrf (K9N68_24325): 5S ribosomal RNA [K01985]
- K9N68_20190: 30S ribosomal protein S1 [K02945]
- rpsB (K9N68_15455): 30S ribosomal protein S2 [K02967]
- rpsD (K9N68_07120): 30S ribosomal protein S4 [K02986]
- rpsE (K9N68_26275): 30S ribosomal protein S5 [K02988]
- rpsF (K9N68_23100): 30S ribosomal protein S6 [K02990]
- rpsG (K9N68_26595): 30S ribosomal protein S7 [K02992]
- rpsH (K9N68_26290): 30S ribosomal protein S8 [K02994]
- rpsI (K9N68_26215): 30S ribosomal protein S9 [K02996]
- rpsJ (K9N68_26610): 30S ribosomal protein S10 [K02946]
- rpsK (K9N68_26240): 30S ribosomal protein S11 [K02948]
- rpsL (K9N68_26590): 30S ribosomal protein S12 [K02950]
- rpsM (K9N68_26245): 30S ribosomal protein S13 [K02952]
- rpsN (K9N68_03315): 30S ribosomal protein S14 [K02954]
- rpsP (K9N68_06785): 30S ribosomal protein S16 [K02959]
- rpsQ (K9N68_26310): 30S ribosomal protein S17 [K02961]
- rpsR (K9N68_12440): 30S ribosomal protein S18 [K02963]
- rpsS (K9N68_26335): 30S ribosomal protein S19 [K02965]
- rpsT (K9N68_15830): 30S ribosomal protein S20 [K02968]
- rpsU (K9N68_02615): 30S ribosomal protein S21 [K02970]
- rpsU (K9N68_03040): 30S ribosomal protein S21 [K02970]
- rpsU (K9N68_11285): 30S ribosomal protein S21 [K02970]
- rpsU (K9N68_32215): 30S ribosomal protein S21 [K02970]
- K9N68_27465: 30S ribosomal protein PSRP-3 [K19032]
- rplA (K9N68_06425): 50S ribosomal protein L1 [K02863]
- rplC (K9N68_26355): 50S ribosomal protein L3 [K02906]
- rplD (K9N68_26350): 50S ribosomal protein L4 [K02926]
- rplE (K9N68_26295): 50S ribosomal protein L5 [K02931]
- rplF (K9N68_26285): 50S ribosomal protein L6 [K02933]
- rplI (K9N68_28860): 50S ribosomal protein L9 [K02939]
- rplK (K9N68_06420): 50S ribosomal protein L11 [K02867]
- rplL (K9N68_06435): 50S ribosomal protein L7/L12 [K02935]
- K9N68_26880: ribosomal protein L7/L12 [K02935]
- rplM (K9N68_26220): 50S ribosomal protein L13 [K02871]
- rplN (K9N68_26305): 50S ribosomal protein L14 [K02874]
- rplO (K9N68_26270): 50S ribosomal protein L15 [K02876]
- rplP (K9N68_26320): 50S ribosomal protein L16 [K02878]
- rplQ (K9N68_26230): 50S ribosomal protein L17 [K02879]
- rplR (K9N68_26280): 50S ribosomal protein L18 [K02881]
- rplS (K9N68_06400): 50S ribosomal protein L19 [K02884]
- rplT (K9N68_27605): 50S ribosomal protein L20 [K02887]
- rplU (K9N68_18420): 50S ribosomal protein L21 [K02888]
- rplV (K9N68_26330): 50S ribosomal protein L22 [K02890]
- K9N68_26345: 50S ribosomal protein L23 [K02892]
- rplX (K9N68_26300): 50S ribosomal protein L24 [K02895]
- K9N68_33615: 50S ribosomal protein L25/general stress protein Ctc [K02897]
- rpmA (K9N68_18415): 50S ribosomal protein L27 [K02899]
- rpmB (K9N68_22795): 50S ribosomal protein L28 [K02902]
- rpmC (K9N68_26315): 50S ribosomal protein L29 [K02904]
- rpmE (K9N68_26210): 50S ribosomal protein L31 [K02909]
- rpmF (K9N68_09140): 50S ribosomal protein L32 [K02911]
- rpmG (K9N68_12445): 50S ribosomal protein L33 [K02913]
- rpmH (K9N68_24435): 50S ribosomal protein L34 [K02914]
- rpmI (K9N68_27600): 50S ribosomal protein L35 [K02916]
- rpmJ (K9N68_26250): 50S ribosomal protein L36 [K02919]
